Organism: Gossypium raimondii
Source: PlantRegMap
Method: promoter scan with the factor's binding motif, no further support

Genes with the motif in their promoter (251):
Gorai.004G105600, Gorai.013G196700, Gorai.008G280500, Gorai.003G088800, Gorai.009G410000, Gorai.001G117000, Gorai.002G208800, Gorai.005G247800, Gorai.006G034600, Gorai.007G074400, Gorai.003G138600, Gorai.001G079400, Gorai.008G258700, Gorai.006G209300, Gorai.009G198400, Gorai.004G241900, Gorai.009G216000, Gorai.002G202400, Gorai.002G076600, Gorai.013G172300, Gorai.012G026100, Gorai.009G299100, Gorai.001G213100, Gorai.009G414900, Gorai.008G201500,
Gorai.007G371700, Gorai.002G148100, Gorai.001G020200, Gorai.010G115100, Gorai.008G283100, Gorai.008G042800, Gorai.009G368800, Gorai.007G308700, Gorai.002G125100, Gorai.004G085700, Gorai.011G188000, Gorai.003G163300, Gorai.012G107600, Gorai.008G076700, Gorai.001G257300, Gorai.009G081700, Gorai.002G033800, Gorai.001G049900, Gorai.008G008500, Gorai.004G084000, Gorai.010G188800, Gorai.005G059600, Gorai.004G210600, Gorai.012G080600, Gorai.010G207700,
Gorai.005G260100, Gorai.008G094300, Gorai.004G119900, Gorai.002G205800, Gorai.008G036500, Gorai.003G050100, Gorai.005G002800, Gorai.012G015200, Gorai.005G265300, Gorai.010G072900, Gorai.006G088700, Gorai.013G028900, Gorai.003G142000, Gorai.001G172800, Gorai.011G240000, Gorai.009G047800, Gorai.001G219900, Gorai.002G226000, Gorai.008G238700, Gorai.011G176900, Gorai.005G060800, Gorai.010G220400, Gorai.005G021300, Gorai.008G219800, Gorai.008G205800,
Gorai.010G006700, Gorai.008G052600, Gorai.013G130800, Gorai.001G270700, Gorai.012G179000, Gorai.009G082200, Gorai.001G017800, Gorai.013G072200, Gorai.003G076300, Gorai.011G027000, Gorai.011G229800, Gorai.004G064200, Gorai.011G272700, Gorai.003G057600, Gorai.007G217300, Gorai.003G021300, Gorai.005G165300, Gorai.008G042600, Gorai.004G267100, Gorai.003G048400, Gorai.002G242500, Gorai.005G186200, Gorai.013G023900, Gorai.007G063900, Gorai.005G036200,
Gorai.011G256900, Gorai.009G159000, Gorai.011G022600, Gorai.007G175100, Gorai.004G185300, Gorai.012G141300, Gorai.006G219600, Gorai.013G161100, Gorai.007G230400, Gorai.005G123800, Gorai.005G237000, Gorai.009G228400, Gorai.009G204000, Gorai.011G020200, Gorai.010G218100, Gorai.006G118700, Gorai.007G096700, Gorai.009G176400, Gorai.003G179100, Gorai.002G239400, Gorai.013G130900, Gorai.007G377500, Gorai.011G011000, Gorai.012G003200, Gorai.013G261300,
Gorai.007G026900, Gorai.003G071500, Gorai.013G087800, Gorai.009G094600, Gorai.006G116900, Gorai.007G240000, Gorai.005G267500, Gorai.004G272100, Gorai.007G312400, Gorai.004G107600, Gorai.013G233700, Gorai.007G312700, Gorai.006G247300, Gorai.012G149800, Gorai.006G154900, Gorai.005G130500, Gorai.009G275500, Gorai.001G168000, Gorai.006G274300, Gorai.006G146300, Gorai.009G296500, Gorai.009G038800, Gorai.011G158400, Gorai.008G270900, Gorai.011G169600,
Gorai.007G010700, Gorai.007G078500, Gorai.009G153600, Gorai.007G227700, Gorai.004G147000, Gorai.004G190600, Gorai.003G106600, Gorai.001G199900, Gorai.002G165100, Gorai.008G103400, Gorai.010G081000, Gorai.013G193500, Gorai.001G003600, Gorai.004G229200, Gorai.011G098200, Gorai.009G335800, Gorai.009G013700, Gorai.007G164500, Gorai.002G057500, Gorai.002G033400, Gorai.007G302700, Gorai.003G156400, Gorai.005G200300, Gorai.004G059400, Gorai.009G427800,
Gorai.007G212000, Gorai.001G121100, Gorai.012G034900, Gorai.007G294600, Gorai.009G358700, Gorai.004G059800, Gorai.004G198200, Gorai.005G022800, Gorai.003G030300, Gorai.010G052200, Gorai.005G229300, Gorai.009G394700, Gorai.005G118500, Gorai.005G154700, Gorai.002G046400, Gorai.008G073300, Gorai.011G184200, Gorai.010G241600, Gorai.012G068700, Gorai.009G276100, Gorai.013G222300, Gorai.003G026700, Gorai.002G128400, Gorai.009G034200, Gorai.003G159300,
Gorai.001G075200, Gorai.008G270800, Gorai.011G249700, Gorai.010G252800, Gorai.013G215200, Gorai.008G088800, Gorai.007G140100, Gorai.006G075900, Gorai.011G197600, Gorai.008G274700, Gorai.009G022800, Gorai.005G131800, Gorai.012G069700, Gorai.006G088800, Gorai.005G128000, Gorai.005G008800, Gorai.009G012600, Gorai.013G147800, Gorai.006G052900, Gorai.009G010600, Gorai.013G111500, Gorai.010G139000, Gorai.001G071400, Gorai.009G073500, Gorai.009G177900,
Gorai.010G034200, Gorai.005G207000, Gorai.011G113400, Gorai.004G018600, Gorai.003G057100, Gorai.008G236600, Gorai.010G171400, Gorai.001G019800, Gorai.009G201500, Gorai.004G069300, Gorai.013G093900, Gorai.008G261900, Gorai.001G176400, Gorai.N022400, Gorai.013G249700, Gorai.005G267900, Gorai.002G260500, Gorai.004G179700, Gorai.006G206900, Gorai.008G214200, Gorai.007G219300, Gorai.001G013900, Gorai.001G122200, Gorai.005G173000, Gorai.006G209100,
Gorai.012G049300

Regulon: Gorai.008G295800 targets
